Polyprenyl Metabolism in Corynebacterium frankenforstense DSM 45800 ST18
Subsystem of EMBL GEMs Corynebacterium frankenforstense DSM 45800 ST18, a genome-scale metabolic model of Corynebacterium frankenforstense DSM 45800 ST18. It holds 4 reactions and 1 gene.
The model file names no subsystems; reactions are grouped by the subsystem or pathway that their identifiers have in BiGG, VMH, KEGG or MetaCyc, so a group may be only a fragment of its pathway.

1. DCPDPS
   Farnesyl diphosphate + 7 Isopentenyl diphosphate => 7 Diphosphate + (E,E,E,E,E,E,E,Z,Z) Decaprenyl diphosphate  (cytosol)

2. UDPDPS2
   Isopentenyl diphosphate + (E,E,E,E,E,E,E,Z,Z) Decaprenyl diphosphate => Diphosphate + Undecaprenyl diphosphate  (cytosol)
   Genes: WP_083666918.1

3. Decaprenyl synthase (DPPS), EC 2.5.1.91
   Farnesyl diphosphate + 7 Isopentenyl diphosphate => 7 Diphosphate + All trans Decaprenyl diphosphate  (cytosol)

4. Undecaprenyl-diphosphate synthase (UDPDPS)
   Isopentenyl diphosphate + All trans Decaprenyl diphosphate => Diphosphate + Undecaprenyl diphosphate  (cytosol)
   Genes: WP_083666918.1